A KEGG organism pathway
Organism: Pseudoalteromonas aliena (Prokaryotes > Bacteria > other Gammaproteobacteria > Pseudoalteromonas)
The steps and any description are KEGG's general ones. This genome's genes are matched to them by orthology.
Only part of this genome's gene assignments is listed here.

[Reactions]
  L-Aspartate => 4-Phospho-L-aspartate. ATP + L-Aspartate <=> ADP + 4-Phospho-L-aspartate (R00480, EC 2.7.2.4). Catalysed by aspartate kinase: B0W48_11250, B0W48_18090; bifunctional aspartokinase / homoserine dehydrogenase 1: B0W48_04950; bifunctional aspartokinase / homoserine dehydrogenase 2: B0W48_06470.
  Sulfate => Adenylyl sulfate. ATP + Sulfate <=> Diphosphate + Adenylyl sulfate (R00529, EC 2.7.7.4). Catalysed by sulfate adenylyltransferase subunit 1: B0W48_09565; sulfate adenylyltransferase subunit 2: B0W48_09570.
  Pyruvate + L-Aspartate 4-semialdehyde => (2S,4S)-4-Hydroxy-2,3,4,5-tetrahydrodipicolinate. L-Aspartate 4-semialdehyde + Pyruvate <=> (2S,4S)-4-Hydroxy-2,3,4,5-tetrahydrodipicolinate + H2O (R10147, EC 4.3.3.7). Catalysed by 4-hydroxy-tetrahydrodipicolinate synthase: B0W48_00680, B0W48_09425, B0W48_13760.
  (2S,4S)-4-Hydroxy-2,3,4,5-tetrahydrodipicolinate => 2,3,4,5-Tetrahydrodipicolinate. 2,3,4,5-Tetrahydrodipicolinate + NAD+ + H2O <=> (2S,4S)-4-Hydroxy-2,3,4,5-tetrahydrodipicolinate + NADH + H+ (R04198, EC 1.17.1.8). Catalysed by 4-hydroxy-tetrahydrodipicolinate reductase: B0W48_18275.
  (2S,4S)-4-Hydroxy-2,3,4,5-tetrahydrodipicolinate => 2,3,4,5-Tetrahydrodipicolinate. 2,3,4,5-Tetrahydrodipicolinate + NADP+ + H2O <=> (2S,4S)-4-Hydroxy-2,3,4,5-tetrahydrodipicolinate + NADPH + H+ (R04199, EC 1.17.1.8). Catalysed by 4-hydroxy-tetrahydrodipicolinate reductase: B0W48_18275.

[Other genes on the map]
  B0W48_01505: aspartate-semialdehyde dehydrogenase [K00133; EC 1.2.1.11]
  B0W48_13280: aspartate-semialdehyde dehydrogenase [K00133; EC 1.2.1.11]

Name of this pathway: Monobactam biosynthesis - Pseudoalteromonas aliena
KEGG pathway paln00261
Class: Metabolism > Biosynthesis of other secondary metabolites
